Fatty Acid Degradation in Erythrobacter vulgaris
Subsystem of EMBL GEMs Erythrobacter vulgaris, a genome-scale metabolic model of Erythrobacter vulgaris. It holds 3 reactions and 6 genes.
The model file names no subsystems; reactions are grouped by the subsystem or pathway that their identifiers have in BiGG, VMH, KEGG or MetaCyc, so a group may be only a fragment of its pathway.

1. Acyl-CoA dehydrogenase (butanoyl-CoA), EC 1.3.99.2
   Crotonoyl-CoA + H+ + NADH -> Butanoyl-CoA + NAD+  (cytosol)
   Genes: WP_040964729.1 or WP_040965159.1

2. Acyl-CoA dehydrogenase (hexanoyl-CoA), EC 1.3.1.44
   H+ + Trans-Hex-2-enoyl-CoA + NADH -> Hexanoyl-CoA (n-C6:0CoA) + NAD+  (cytosol)
   Genes: WP_040964729.1 or WP_040965159.1

3. Fatty acid  CoA ligase  tetradecanoate
   ATP + CoA + Tetradecanoate (n-C14:0) -> AMP + Diphosphate + Tetradecanoyl-CoA (n-C14:0CoA)  (cytosol)
   Genes: WP_040964428.1 or WP_040964695.1 or WP_040965224.1 or WP_040965637.1

Genes: WP_040964729.1, WP_040965159.1, WP_040964428.1, WP_040964695.1, WP_040965224.1, WP_040965637.1